L-arginine biosynthesis in Thalassospira mesophila

Class: Amino-acid biosynthesis. Proteins placed by automatic annotation (unreviewed entries).

Sub-pathway: N(2)-acetyl-L-ornithine from L-glutamate
Step 1 of 4: amino-acid N-acetyltransferase (EC 2.3.1.1); glutamate N-acetyltransferase (EC 2.3.1.35). Genes: argJ (TMES_03100, A0A1Y2L4H0)
  L-glutamate + acetyl-CoA = N-acetyl-L-glutamate + CoA + H(+) [RHEA:24292]
  N(2)-acetyl-L-ornithine + L-glutamate = N-acetyl-L-glutamate + L-ornithine [RHEA:15349]
Step 2 of 4: acetylglutamate kinase (EC 2.7.2.8). Genes: argB (TMES_06010, A0A1Y2L333)
  N-acetyl-L-glutamate + ATP = N-acetyl-L-glutamyl 5-phosphate + ADP [RHEA:14629]
Step 3 of 4: N-acetyl-gamma-glutamyl-phosphate reductase (EC 1.2.1.38). Genes: argC (TMES_08710, A0A1Y2L0T7)
  N-acetyl-L-glutamate 5-semialdehyde + phosphate + NADP(+) = N-acetyl-L-glutamyl 5-phosphate + NADPH + H(+) [RHEA:21588]
Step 4 of 4: acetylornithine transaminase (EC 2.6.1.11). Genes: argD (TMES_16075, A0A1Y2KY97)
  N(2)-acetyl-L-ornithine + 2-oxoglutarate = N-acetyl-L-glutamate 5-semialdehyde + L-glutamate [RHEA:18049]

Sub-pathway: carbamoyl phosphate from bicarbonate
Step 1 of 1: carbamoyl-phosphate synthase (glutamine-hydrolyzing) (EC 6.3.5.5). Genes: carA (TMES_11735, A0A1Y2L040)
  hydrogencarbonate + L-glutamine + 2 ATP + H2O = carbamoyl phosphate + L-glutamate + 2 ADP + phosphate + 2 H(+) [RHEA:18633]
  L-glutamine + H2O = L-glutamate + NH4(+) [RHEA:15889]
Step 1 of 1: carbamoyl-phosphate synthase (glutamine-hydrolyzing) (EC 6.3.5.5); carbamoyl-phosphate synthase (ammonia) (EC 6.3.4.16). Genes: carB (TMES_11740, A0A1Y2L0F2)
  hydrogencarbonate + L-glutamine + 2 ATP + H2O = carbamoyl phosphate + L-glutamate + 2 ADP + phosphate + 2 H(+) [RHEA:18633]
  hydrogencarbonate + NH4(+) + 2 ATP = carbamoyl phosphate + 2 ADP + phosphate + 2 H(+) [RHEA:18029]

Sub-pathway: L-arginine from L-ornithine and carbamoyl phosphate
Step 2 of 3: argininosuccinate synthase (EC 6.3.4.5). Genes: argG (TMES_16025, A0A1Y2KX86)
  L-citrulline + L-aspartate + ATP = 2-(N(omega)-L-arginino)succinate + AMP + diphosphate + H(+) [RHEA:10932]
Step 3 of 3: argininosuccinate lyase (EC 4.3.2.1). Genes: argH (TMES_18200, A0A1Y2KWC5), argH (TMES_03465, A0A1Y2L7F4)
  2-(N(omega)-L-arginino)succinate = fumarate + L-arginine [RHEA:24020]
